A KEGG organism pathway
Organism: Eutypa lata (Eukaryotes > Fungi > Ascomycetes > Sordariomycetes)
Derived from the reference map by orthology, which does not show that the pathway is active here.
Only part of this genome's gene assignments is listed here.

[Reactions]
* L-Tryptophan => Tryptamine. L-Tryptophan <=> Tryptamine + CO2 (R00685, EC 4.1.1.105, 4.1.1.28). Catalysed by aromatic-L-amino-acid/L-tryptophan decarboxylase: UCREL1_10234.

Name of this pathway: Indole alkaloid biosynthesis - Eutypa lata
KEGG pathway ela00901
Class: Metabolism > Biosynthesis of other secondary metabolites
